Amino acids and related molecules in Lactobacillus tucceti DSM 20183
Subsystem of EMBL GEMs Lactobacillus tucceti DSM 20183, a genome-scale metabolic model of Lactobacillus tucceti DSM 20183. It holds 12 reactions and 9 genes.
The model file names no subsystems; reactions are grouped by the subsystem or pathway that their identifiers have in BiGG, VMH, KEGG or MetaCyc, so a group may be only a fragment of its pathway.

- Acetyl-CoA + H2O + 2,3,4,5-Tetrahydrodipicolinate -> CoA + N Acetyl L 2 amino 6 oxopimelate in the cytosol. Tetrahydrodipicolinate acetyltransferase (EC 2.3.1.-, 2.3.1.89), encoded by WP_057767321.1.
- L-Glutamate + N Acetyl L 2 amino 6 oxopimelate -> 2-Oxoglutarate + N6 Acetyl LL 2 6 diaminopimelate in the cytosol. Acetyl L L diaminopimelate aminotransferase, encoded by WP_057767312.1.
- H2O + N6 Acetyl LL 2 6 diaminopimelate <-> LL-2,6-Diaminoheptanedioate + Acetate in the cytosol. N6 acetyl LL 2 6 diaminoheptanedioate amidohydrolase, encoded by WP_057767317.1.
- L-Glutamine + 5-[(5-phospho-1-deoxyribulos-1-ylamino)methylideneamino]-1-(5-phosphoribosyl)imidazole-4-carboxamide -> 5-Amino-1-(5-Phospho-D-ribosyl)imidazole-4-carboxamide + D-erythro-1-(Imidazol-4-yl)glycerol 3-phosphate + L-Glutamate + 2 H+ in the cytosol. Imidazole glycerol 3 phosphate synthase (EC 2.4.2.-, 4.1.3.-, 4.3.2.), encoded by WP_057765029.1.
- L-Glutamate + 3-(Imidazol-4-yl)-2-oxopropyl phosphate -> 2-Oxoglutarate + H+ + L-Histidinol phosphate in the cytosol. Histidinol phosphate transaminase (EC 2.6.1.9), encoded by WP_057765025.1.
- H+ + H2O + 1-(5-Phosphoribosyl)-AMP -> 1-(5-Phosphoribosyl)-5-[(5-phosphoribosylamino)methylideneamino]imidazole-4-carboxamide in the cytosol. Phosphoribosyl AMP cyclohydrolase (EC 3.5.4.19), encoded by WP_057765097.1.
- H2O + S-Ribosyl-L-homocysteine -> L-Homocysteine + D-Ribose in the cytosol. 5 deoxyribos 5 ylhomocysteinase (EC 4.4.1.21), no gene assigned.
- L-Cysteine + H2O -> H+ + Hydrogen sulfide + Ammonium + Pyruvate in the cytosol. Tryptophanase  L cysteine (EC 4.4.1.1, 4.4.1.28, 4.4.1.8), encoded by WP_057764418.1.
- Reduced thioredoxin + L methionine R oxide -> H2O + L-Methionine + Oxidized thioredoxin in the cytosol. L methionine R oxide reductase  trdrd, encoded by WP_057765305.1.
- Hydrogen peroxide + L-Methionine -> H2O + L methionine R oxide in the cytosol. L methionine R oxide  H2O2, encoded by WP_057765305.1.
- Hydrogen peroxide + L-Methionine -> H2O + L Methionine S oxide in the cytosol. L methionine S oxide reductase  H2O2, encoded by WP_057765307.1.
- Reduced thioredoxin + L Methionine S oxide -> H2O + L-Methionine + Oxidized thioredoxin in the cytosol. L methionine S oxide reductase  trdrd (EC 1.8.4.13, 1.8.4.14), encoded by WP_057765307.1.